MapMan bin: Protein modification > phosphorylation > CAMK protein kinase superfamily > SNF1-related protein kinase (SnRK2)
Species: Medicago truncatula
Database: MapMan bin assignment (PLAZA 5.0)
Identifier: 18.4.5.2
Parent bin: Protein modification > phosphorylation > CAMK protein kinase superfamily

Genes assigned to this bin (14):
- Medtr1g034030
- Medtr2g006330
- Medtr3g086940
- Medtr3g097320
- Medtr4g086855
- Medtr4g099220
- Medtr4g099240
- Medtr5g013550
- Medtr5g018050
- Medtr5g064540
- Medtr8g079560
- Medtr8g088740
- Medtr8g089975
- Medtr8g095330
